# RNA polymerase - Campylobacter devanensis
KEGG pathway cdev03020
Organism: Campylobacter devanensis (Prokaryotes > Bacteria > Campylobacterota > Campylobacter)
Projected from a reference pathway through KEGG orthologs, so not all of it need apply to this organism.
Class: Genetic Information Processing > Transcription

Genes:
rpoA (CIGN_1553): DNA-directed RNA polymerase subunit alpha [K03040; EC 2.7.7.6]
rpoB (CIGN_1190): DNA-directed RNA polymerase subunit beta [K03043; EC 2.7.7.6]
rpoC (CIGN_1189): DNA-directed RNA polymerase subunit beta' [K03046; EC 2.7.7.6]
rpoZ (CIGN_0599): DNA-directed RNA polymerase subunit omega [K03060; EC 2.7.7.6]
